Glycerophospholipid metabolism in unclassified Muribaculaceae (metagenomic species pangenome msp_1836)
Subsystem of Gut microbiome atlas model msp_1836, a genome-scale metabolic model of unclassified Muribaculaceae (metagenomic species pangenome msp_1836). It holds 6 reactions.
The model file names no subsystems; reactions are grouped by the subsystem or pathway that their identifiers have in BiGG, VMH, KEGG or MetaCyc, so a group may be only a fragment of its pathway.

1. sn-Glycerol-3-phosphate:NAD+ 2-oxidoreductase, EC 1.1.1.8, 1.1.1.94, 1.1.1.261
   NADH + H+ + Glycerone-phosphate => NAD + Glycerol-3-phosphate  (cytosol)

2. CDPdiacylglycerol:sn-glycerol-3-phosphate 3-phosphatidyltransferase, EC 2.7.8.5
   Glycerol-3-phosphate + CDP-diacylglycerol => CMP + Phosphatidylglycerophosphate  (cytosol)

3. Phosphatidylglycerophosphate phosphohydrolase, EC 3.1.3.27
   H2O + Phosphatidylglycerophosphate => Phosphate + H+ + Phosphatidylglycerol  (cytosol)

4. cardiolipin synthase, EC 2.7.8.-
   2 Phosphatidylglycerol <=> Glycerol + Cardiolipin  (cytosol)

5. sn-Glycero-3-phosphocholine glycerophosphohydrolase, EC 3.1.4.2, 3.1.4.46
   H2O + Glycerophosphocholine => Glycerol-3-phosphate + Choline  (cytosol)

6. sn-Glycero-3-phosphoethanolamine glycerophosphohydrolase, EC 3.1.4.2, 3.1.4.46
   H2O + Glycerophosphoethanolamine => Glycerol-3-phosphate + Aminoethanol  (cytosol)